A KEGG organism pathway
Organism: Halorhabdus tiamatea (Prokaryotes > Archaea > Methanobacteriota > Halorhabdus)
Derived from the reference map by orthology, which does not show that the pathway is active here.
Only part of this genome's gene assignments is listed here.

Reactions
  3-Vinylcatechol => 2-Hydroxy-6-oxoocta-2,4,7-trienoate. 3-Vinylcatechol + Oxygen <=> 2-Hydroxy-6-oxoocta-2,4,7-trienoate (R05404, EC 1.13.11.2). Catalysed by catechol 2,3-dioxygenase: HTIA_1855.

Name of this pathway: Styrene degradation - Halorhabdus tiamatea
KEGG pathway hti00643
Class: Metabolism > Xenobiotics biodegradation and metabolism
